Acetyl-CoA biosynthesis in Ruegeria arenilitoris

Class: Metabolic intermediate biosynthesis. Proteins placed by automatic annotation (unreviewed entries).

Sub-pathway: acetyl-CoA from acetate
Step 1 of 2: acetate kinase (EC 2.7.2.1). Genes: ackA (RUA8715_01468, A0A238K3F2)
  acetate + ATP = acetyl phosphate + ADP [RHEA:11352]
